One subsystem of AGORA2 Actinomyces europaeus ACS 120 V Col10b, a genome-scale metabolic model of Actinomyces europaeus ACS 120 V Col10b, version 2.01: 17 reactions and 11 genes.

1. aconitase (half-reaction A, Citrate hydro-lyase), EC 4.2.1.3
   Citrate <-> cis-Aconitate + H2O  (cytosol)
   Genes: unknown gene and HMPREF9238_RS00675

2. aconitase (half-reaction B, Isocitrate hydro-lyase), EC 4.2.1.3
   cis-Aconitate + H2O <-> Isocitrate  (cytosol)
   Genes: unknown gene and HMPREF9238_RS00675

3. isocitrate dehydrogenase NAD, EC 1.1.1.41
   Isocitrate + NAD+ <-> 2-Oxoglutarate + CO2 + NADH  (cytosol)

4. isocitrate dehydrogenase (NADP), EC 1.1.1.42
   Isocitrate + NADP+ <-> 2-Oxoglutarate + CO2 + NADPH  (cytosol)

5. 2-oxoglutarate dehydrogenase, EC 1.2.4.2
   2-Oxoglutarate + H+ + Thiamine diphosphate -> 3-Carboxy-1-hydroxypropyl-ThPP + CO2  (cytosol)
   Genes: HMPREF9238_RS02595

6. 3-Carboxy-1-hydroxypropyl-ThPP:lipoamide, EC 1.2.4.2
   3-Carboxy-1-hydroxypropyl-ThPP + lipoamide <-> S-Succinyldihydrolipoamide + Thiamine diphosphate  (cytosol)
   Genes: HMPREF9238_RS02595

7. Oxaloacetate synthase, reversible, EC 2.3.3.1, 2.3.3.3, 4.1.3.7
   Citrate + CoA + H+ <-> Acetyl-CoA + H2O + Oxaloacetate  (cytosol)
   Genes: HMPREF9238_RS07590

8. Malate Dehydrogenase, EC 1.1.1.299, 1.1.1.37
   L-malate + NAD+ <-> H+ + NADH + Oxaloacetate  (cytosol)
   Genes: HMPREF9238_RS07265

9. phosphoenolpyruvate carboxykinase, EC 4.1.1.49
   ATP + Oxaloacetate <-> ADP + CO2 + Phosphoenolpyruvate  (cytosol)

10. succinate dehyrdogenase, EC 1.3.99.1
   FADH2 + Ubiquinone-8 <-> FAD + Ubiquinol-8  (cytosol)
   Genes: (HMPREF9238_RS03645 or HMPREF9238_RS08315) and (HMPREF9238_RS03640 or HMPREF9238_RS08320)

11. fumarate reductase, EC 1.3.99.1
   Fumarate + Menaquinol 8 -> Menaquinone 8 + Succinate  (cytosol)
   Genes: (HMPREF9238_RS08315 or HMPREF9238_RS03645) or ((HMPREF9238_RS03645 or HMPREF9238_RS08315) and (HMPREF9238_RS03640 or HMPREF9238_RS08320))

12. succinate dehydrogenase, EC 1.3.5.2
   FAD + Succinate <-> FADH2 + Fumarate  (cytosol)
   Genes: unknown gene and (HMPREF9238_RS08315 or HMPREF9238_RS03645) and (HMPREF9238_RS08320 or HMPREF9238_RS03640)

13. fumarate reductase, EC 1.3.99.1
   2-Demethylmenaquinol 8 + Fumarate -> 2-Demethylmenaquinone 8 + Succinate  (cytosol)
   Genes: (HMPREF9238_RS03645 or HMPREF9238_RS08315) or ((HMPREF9238_RS03645 or HMPREF9238_RS08315) and (HMPREF9238_RS08320 or HMPREF9238_RS03640))

14. succinate dehydrogenase (irreversible), EC 1.3.5.2
   Ubiquinone-8 + Succinate -> Fumarate + Ubiquinol-8  (cytosol)
   Genes: (HMPREF9238_RS03645 or HMPREF9238_RS08315) or ((HMPREF9238_RS08315 or HMPREF9238_RS03645) and (HMPREF9238_RS08320 or HMPREF9238_RS03640))

15. fumarate reductase, EC 1.3.99.1
   Fumarate + Ubiquinol-8 -> Ubiquinone-8 + Succinate  (cytosol)

16. succinyl-CoA synthetase (ADP-forming), EC 6.2.1.5
   ATP + CoA + Succinate <-> ADP + phosphate + Succinyl-CoA  (cytosol)
   Genes: HMPREF9238_RS07155 and HMPREF9238_RS07150

17. Fumarase, EC 4.2.1.2
   Fumarate + H2O <-> L-malate  (cytosol)
   Genes: HMPREF9238_RS03565

Genes: HMPREF9238_RS02595, HMPREF9238_RS00675, HMPREF9238_RS08315, HMPREF9238_RS03645, HMPREF9238_RS03640, HMPREF9238_RS08320, HMPREF9238_RS03565, HMPREF9238_RS07265, HMPREF9238_RS07590, HMPREF9238_RS07155, HMPREF9238_RS07150

Subsystem: Citric acid cycle